Ligand: GAS1
Organism: Pan troglodytes

Receptors in cell-cell communication lists:
1. PTPRA: listed by ConnectomeDB2025; inferred from the human pair; PMID 36178190